A KEGG organism pathway
Organism: Thalassomonas viridans (Prokaryotes > Bacteria > other Gammaproteobacteria > Thalassomonas)
Projected from a reference pathway through KEGG orthologs, so not all of it need apply to this organism.

Reaction sequence 1 (genes listed for only part of it)
(1) L-Aspartate => 4-Phospho-L-aspartate. ATP + L-Aspartate <=> ADP + 4-Phospho-L-aspartate (R00480, EC 2.7.2.4). Catalysed by aspartate kinase: lysC (SG34_016085), SG34_024325, SG34_029145; bifunctional aspartokinase / homoserine dehydrogenase 1: thrA (SG34_004685); bifunctional aspartokinase / homoserine dehydrogenase 2: metL (SG34_026180).
(2) 4-Phospho-L-aspartate => L-Aspartate 4-semialdehyde. L-Aspartate 4-semialdehyde + Orthophosphate + NADP+ <=> 4-Phospho-L-aspartate + NADPH + H+ (R02291, EC 1.2.1.11). Catalysed by aspartate-semialdehyde dehydrogenase: SG34_019615.
(3) L-Aspartate 4-semialdehyde <=> L-Homoserine. L-Homoserine + NAD+ <=> L-Aspartate 4-semialdehyde + NADH + H+ (R01773, EC 1.1.1.3). Catalysed by bifunctional aspartokinase / homoserine dehydrogenase 1: thrA; bifunctional aspartokinase / homoserine dehydrogenase 2: metL. Alternatively: L-Homoserine + NADP+ <=> L-Aspartate 4-semialdehyde + NADPH + H+ (R01775, EC 1.1.1.3). Catalysed by bifunctional aspartokinase / homoserine dehydrogenase 1: thrA; bifunctional aspartokinase / homoserine dehydrogenase 2: metL.
(4) L-Homoserine <=> O-Succinyl-L-homoserine. Succinyl-CoA + L-Homoserine <=> CoA + O-Succinyl-L-homoserine (R01777, EC 2.3.1.46). Catalysed by homoserine O-succinyltransferase/O-acetyltransferase: metA (SG34_005635).
(5) O-Succinyl-L-homoserine => L-Cystathionine. O-Succinyl-L-homoserine + L-Cysteine <=> L-Cystathionine + Succinate (R03260, EC 2.5.1.48). Catalysed by cystathionine gamma-synthase: metB (SG34_026185).
(6) From the product of step 3: L-Homoserine => O-Phospho-L-homoserine. ATP + L-Homoserine <=> ADP + O-Phospho-L-homoserine (R01771, EC 2.7.1.39). Catalysed by homoserine kinase: thrB (SG34_004690).
(7) O-Phospho-L-homoserine => L-Cystathionine. Reaction R13363. No gene is listed for this step.
(8) L-Cystathionine => L-Homocysteine. L-Cystathionine + H2O <=> L-Homocysteine + Ammonia + Pyruvate (R01286, EC 4.4.1.13). Catalysed by cysteine-S-conjugate beta-lyase: SG34_011320, SG34_017220; cysteine-S-conjugate beta-lyase: SG34_033525.
(9) L-Homocysteine => L-Methionine. 5-Methyltetrahydrofolate + L-Homocysteine <=> Tetrahydrofolate + L-Methionine (R00946, EC 2.1.1.13). Catalysed by 5-methyltetrahydrofolate--homocysteine methyltransferase: metH (SG34_005640). Alternatively: 5-Methyltetrahydropteroyltri-L-glutamate + L-Homocysteine <=> Tetrahydropteroyltri-L-glutamate + L-Methionine (R04405, EC 2.1.1.14). Catalysed by 5-methyltetrahydropteroyltriglutamate--homocysteine methyltransferase: metE (SG34_025355).

Reaction sequence 2
(1) L-Serine <=> O-Acetyl-L-serine. L-Serine + Acetyl-CoA <=> O-Acetyl-L-serine + CoA (R00586, EC 2.3.1.30). Catalysed by serine O-acetyltransferase: cysE (SG34_022860), SG34_027515.
(2) O-Acetyl-L-serine + Hydrogen sulfide => L-Cysteine. O-Acetyl-L-serine + Hydrogen sulfide <=> L-Cysteine + Acetate (R00897, EC 2.5.1.47). Catalysed by cysteine synthase: SG34_012365, cysK (SG34_018765).

Reaction sequence 3 (genes listed for only part of it)
(1) L-Methionine => S-Adenosyl-L-methionine. Orthophosphate + Diphosphate + S-Adenosyl-L-methionine <=> ATP + L-Methionine + H2O (R00177, EC 2.5.1.6). Catalysed by S-adenosylmethionine synthetase: SG34_006890.
(2) S-Adenosyl-L-methionine => S-Adenosyl-L-homocysteine. S-Adenosyl-L-methionine + DNA cytosine <=> S-Adenosyl-L-homocysteine + 5-Methylcytosine in DNA (R04858, EC 2.1.1.37). Catalysed by DNA (cytosine-5)-methyltransferase 1: SG34_020305.
(3) S-Adenosyl-L-homocysteine => L-Homocysteine. Reaction R00192. No gene is listed for this step.
(4) L-Serine + L-Homocysteine => L-Cystathionine. L-Serine + L-Homocysteine <=> L-Cystathionine + H2O (R01290, EC 4.2.1.22). Catalysed by cystathionine beta-synthase: SG34_030165.

Further reactions
- S-Adenosyl-L-methionine => S-Adenosylmethioninamine. S-Adenosyl-L-methionine + H+ <=> S-Adenosylmethioninamine + CO2 (R00178, EC 4.1.1.50). Catalysed by S-adenosylmethionine decarboxylase: SG34_011800.
- S-Adenosylmethioninamine => 5'-Methylthioadenosine. S-Adenosylmethioninamine + Putrescine <=> 5'-Methylthioadenosine + Spermidine (R01920, EC 2.5.1.16). Catalysed by spermidine synthase: SG34_002310, SG34_023245.
- 5'-Methylthioadenosine => 5-Methylthio-D-ribose. 5'-Methylthioadenosine + H2O <=> Adenine + 5-Methylthio-D-ribose (R01401, EC 3.2.2.9). Catalysed by adenosylhomocysteine nucleosidase: mtnN (SG34_026420).
- 5'-Methylthioadenosine => S-Methyl-5-thio-D-ribose 1-phosphate. 5'-Methylthioadenosine + Orthophosphate <=> Adenine + S-Methyl-5-thio-D-ribose 1-phosphate (R01402, EC 2.4.2.28). Catalysed by purine-nucleoside/S-methyl-5'-thioadenosine phosphorylase / adenosine deaminase: pgeF (SG34_006595).
- S-Adenosyl-L-homocysteine => S-Ribosyl-L-homocysteine. S-Adenosyl-L-homocysteine + H2O <=> S-Ribosyl-L-homocysteine + Adenine (R00194, EC 3.2.2.9). Catalysed by adenosylhomocysteine nucleosidase: mtnN.
- L-Methionine => Methanethiol. L-Methionine + H2O <=> Methanethiol + Ammonia + 2-Oxobutanoate (R00654, EC 4.4.1.11). Catalysed by methionine-gamma-lyase: megL (SG34_006675), SG34_031800.
- L-Homoserine => O-Acetyl-L-homoserine. Acetyl-CoA + L-Homoserine <=> CoA + O-Acetyl-L-homoserine (R01776, EC 2.3.1.31). Catalysed by homoserine O-succinyltransferase/O-acetyltransferase: metA.
- O-Acetyl-L-homoserine => L-Homocysteine. O-Acetyl-L-homoserine + Thiosulfate + Thioredoxin + H+ <=> L-Homocysteine + Sulfite + Thioredoxin disulfide + Acetate (R02026). Catalysed by cystathionine gamma-synthase: metB.
- O-Acetyl-L-homoserine => L-Cystathionine. O-Acetyl-L-homoserine + L-Cysteine <=> L-Cystathionine + Acetate (R03217, EC 2.5.1.48). Catalysed by cystathionine gamma-synthase: metB.
- O-Succinyl-L-homoserine => 2-Oxobutanoate. O-Succinyl-L-homoserine + H2O <=> 2-Oxobutanoate + Succinate + Ammonia (R00999, EC 2.5.1.48). Catalysed by cystathionine gamma-synthase: metB.
- 2-Oxobutanoate <=> (S)-2-Aminobutanoate. (S)-2-Aminobutanoate + 2-Oxoglutarate <=> 2-Oxobutanoate + L-Glutamate (R10991, EC 2.6.1.42). Catalysed by branched-chain amino acid aminotransferase: SG34_000860.
- (S)-2-Aminobutanoate => gamma-L-Glutamyl-L-2-aminobutyrate. ATP + L-Glutamate + (S)-2-Aminobutanoate <=> ADP + Orthophosphate + gamma-L-Glutamyl-L-2-aminobutyrate (R10993, EC 6.3.2.2). Catalysed by glutamate---cysteine ligase: SG34_006135.
- gamma-L-Glutamyl-L-2-aminobutyrate => Ophthalmate. ATP + gamma-L-Glutamyl-L-2-aminobutyrate + Glycine <=> ADP + Orthophosphate + Ophthalmate (R10994, EC 6.3.2.3). Catalysed by glutathione synthase: gshB (SG34_006880).
- O-Succinyl-L-homoserine => L-Homocysteine. O-Succinyl-L-homoserine + Hydrogen sulfide <=> L-Homocysteine + Succinate (R01288, EC 2.5.1.48). Catalysed by cystathionine gamma-synthase: metB.
- L-Cysteine <=> Pyruvate. L-Cysteine + H2O <=> Hydrogen sulfide + Pyruvate + Ammonia (R00782, EC 4.4.1.13). Catalysed by cysteine-S-conjugate beta-lyase: SG34_011320, SG34_017220; cysteine-S-conjugate beta-lyase: SG34_033525.
- 3-Sulfino-L-alanine => 3-Sulfinylpyruvate. 3-Sulfino-L-alanine + 2-Oxoglutarate <=> 3-Sulfinylpyruvate + L-Glutamate (R02619, EC 2.6.1.1). Catalysed by aspartate aminotransferase: SG34_001015.
- Mercaptopyruvate => Pyruvate. Mercaptopyruvate + Thioredoxin <=> Hydrogen sulfide + Pyruvate + Thioredoxin disulfide (R03105, EC 2.8.1.2). Catalysed by thiosulfate/3-mercaptopyruvate sulfurtransferase: SG34_025310.
- L-Cysteine <=> Mercaptopyruvate. L-Cysteine + 2-Oxoglutarate <=> Mercaptopyruvate + Glutamate (R00896, EC 2.6.1.1). Catalysed by aspartate aminotransferase: SG34_001015.
- L-Cysteate <=> 3-Sulfopyruvate. L-Cysteate + 2-Oxoglutarate <=> 3-Sulfopyruvate + L-Glutamate (R02433, EC 2.6.1.1). Catalysed by aspartate aminotransferase: SG34_001015.
- L-Cysteate => HSO3- + Pyruvate. L-Cysteate + H2O <=> Pyruvate + HSO3- + Ammonia (R07634, EC 4.4.1.25). Catalysed by L-cysteate sulfo-lyase: SG34_014005.
- L-Cysteine <=> D-Cysteine (R00903, EC 5.1.1.10). Catalysed by amino-acid racemase: SG34_005160.
- L-Cystine => Thiocysteine. L-Cystine + H2O <=> Pyruvate + Ammonia + Thiocysteine (R02408, EC 4.4.1.13). Catalysed by cysteine-S-conjugate beta-lyase: SG34_011320, SG34_017220; cysteine-S-conjugate beta-lyase: SG34_033525.
- L-Serine => Dehydroalanine. L-Serine <=> Dehydroalanine + H2O (R00590, EC 4.3.1.17). Catalysed by L-serine dehydratase: SG34_010755.
- O-Phospho-L-serine <=> 3-Phosphonooxypyruvate. O-Phospho-L-serine + 2-Oxoglutarate <=> 3-Phosphonooxypyruvate + L-Glutamate (R04173, EC 2.6.1.52). Catalysed by phosphoserine aminotransferase: serC (SG34_016405).
- 3-Phosphonooxypyruvate <=> 3-Phospho-D-glycerate. 3-Phospho-D-glycerate + NAD+ <=> 3-Phosphonooxypyruvate + NADH + H+ (R01513, EC 1.1.1.95). Catalysed by D-3-phosphoglycerate dehydrogenase / 2-oxoglutarate reductase: serA (SG34_021510).
- O-Phospho-L-serine => L-Cysteine. O-Phospho-L-serine + Hydrogen sulfide <=> L-Cysteine + Orthophosphate (R07274, EC 2.5.1.47). Catalysed by cysteine synthase: SG34_012365, cysK.
- L-Methionine S-oxide => L-Methionine. L-Methionine + Thioredoxin disulfide + H2O <=> L-Methionine S-oxide + Thioredoxin (R02025, EC 1.8.4.14). Catalysed by L-methionine (R)-S-oxide reductase: SG34_012530.
- (2R)-3-Sulfolactate <=> 3-Sulfopyruvate. (2R)-3-Sulfolactate + NAD+ <=> 3-Sulfopyruvate + NADH + H+ (R07136, EC 1.1.1.37). Catalysed by malate dehydrogenase: mdh (SG34_026975).
- D-Cysteate + H2O <=> Pyruvate + HSO3- + Ammonia (R13759). Catalysed by L-cysteate sulfo-lyase: SG34_014005.

Compounds on the reference map, across all species
S-Adenosyl-L-methionine; S-Adenosyl-L-homocysteine; Pyruvate; L-Alanine; L-Aspartate; Glutathione; Sulfate; L-Serine; L-Methionine; Sulfite; L-Cysteine; 2-Oxobutanoate; L-Homocysteine; 5'-Methylthioadenosine; 3-Phospho-D-glycerate; L-Homoserine; Hydrogen sulfide; Methanethiol; L-Aspartate 4-semialdehyde; L-Cystine; L-Cysteate; 3-Sulfino-L-alanine; D-Cysteine; Mercaptopyruvate; O-Acetyl-L-serine; O-Phospho-L-serine; O-Acetyl-L-homoserine; O-Succinyl-L-homoserine; S-Adenosylmethioninamine; 4-Methylthio-2-oxobutanoic acid; 1-Aminocyclopropane-1-carboxylate; L-Homocystine; Thiocysteine; Dehydroalanine; L-Cystathionine; (S)-2-Aminobutanoate; L-Methionine S-oxide; 4-Phospho-L-aspartate; 5-Methylthio-D-ribose; N-Formylmethionine; 3-Phosphonooxypyruvate; S-Inosyl-L-homocysteine; S-Ribosyl-L-homocysteine; S-Methyl-5-thio-D-ribose 1-phosphate; S-Methyl-5-thio-D-ribulose 1-phosphate; Nicotianamine; Aminoacyl-L-methionine; S-Glutathionyl-L-cysteine; 3-Sulfinylpyruvate; 3-Sulfopyruvate; 3-Mercaptolactate; S-Sulfo-L-cysteine; Ethylene; 3-(Methylthio)propanoate; Sulfur dioxide; 1-Deoxy-D-xylulose 5-phosphate; HSO3-; (S)-3-Sulfolactate; (2R)-3-Sulfolactate; 1,2-Dihydroxy-5-(methylthio)pent-1-en-3-one; 2,3-Diketo-5-methylthiopentyl-1-phosphate; 2-Hydroxy-3-keto-5-methylthiopentenyl-1-phosphate; N-Acyl-L-homoserine lactone; 5'-S-Methyl-5'-thioinosine; gamma-L-Glutamyl-L-2-aminobutyrate; Ophthalmate; S-Methyl-1-thio-D-xylulose 5-phosphate

The pathway described above: Cysteine and methionine metabolism - Thalassomonas viridans
KEGG pathway tvd00270
Class: Metabolism > Amino acid metabolism

Cysteine and methionine are sulfur-containing amino acids. Cysteine is synthesized from serine through different pathways in different organism groups. In bacteria and plants, cysteine is converted from serine (via acetylserine) by transfer of hydrogen sulfide. In animals, methionine-derived homocysteine is used as sulfur source and its condensation product with serine (cystathionine) is converted to cysteine. Cysteine is metabolized to pyruvate in multiple routes. Methionine is an essential amino acid, which animals cannot synthesize. In bacteria and plants, methionine is synthesized from aspartate. S-Adenosylmethionine (SAM), synthesized from methionine and ATP, is a methyl group donor in many important transfer reactions including DNA methylation for regulation of gene expression. SAM may also be used to regenerate methionine in the methionine salvage pathway.

Modules complete in this genome
- Cysteine biosynthesis, serine => cysteine (M00021)
- Methionine biosynthesis, aspartate => homoserine => methionine (M00017)

Related pathways
- Glycolysis / Gluconeogenesis; Alanine, aspartate and glutamate metabolism; Glycine, serine and threonine metabolism; Valine, leucine and isoleucine biosynthesis; Taurine and hypotaurine metabolism; Glutathione metabolism; Pyruvate metabolism; Propanoate metabolism; Pantothenate and CoA biosynthesis; Terpenoid backbone biosynthesis; Sulfur metabolism
